Pathway: Phenylalanine, tyrosine and tryptophan biosynthesis - Streptomyces prasinus
KEGG pathway spra00400
Organism: Streptomyces prasinus (Prokaryotes > Bacteria > Actinomycetota > Streptomyces)
The steps and any description are KEGG's general ones. This genome's genes are matched to them by orthology.
Class: Metabolism > Amino acid metabolism

[Shikimate pathway, phosphoenolpyruvate + erythrose-4P => chorismate (module M00022, partly present)]
1) Phosphoenolpyruvate + D-Erythrose 4-phosphate => 2-Dehydro-3-deoxy-D-arabino-heptonate 7-phosphate. Phosphoenolpyruvate + D-Erythrose 4-phosphate + H2O <=> 2-Dehydro-3-deoxy-D-arabino-heptonate 7-phosphate + Orthophosphate (R01826, EC 2.5.1.54). Catalysed by 3-deoxy-7-phosphoheptulonate synthase: CP972_09720.
2) 2-Dehydro-3-deoxy-D-arabino-heptonate 7-phosphate => 3-Dehydroquinate. 2-Dehydro-3-deoxy-D-arabino-heptonate 7-phosphate <=> 3-Dehydroquinate + Orthophosphate (R03083, EC 4.2.3.4). Catalysed by 3-dehydroquinate synthase: CP972_06450.
3) 3-Dehydroquinate <=> 3-Dehydroshikimate. 3-Dehydroquinate <=> 3-Dehydroshikimate + H2O (R03084, EC 4.2.1.10). Catalysed by 3-dehydroquinate dehydratase II: aroQ (CP972_08925).
4) 3-Dehydroshikimate <=> Shikimate. Reaction R02413. No gene is listed for this step.
5) Shikimate => Shikimate 3-phosphate. ATP + Shikimate <=> ADP + Shikimate 3-phosphate (R02412, EC 2.7.1.71). Catalysed by shikimate kinase: CP972_06455.
6) Shikimate 3-phosphate <=> 5-O-(1-Carboxyvinyl)-3-phosphoshikimate. Phosphoenolpyruvate + Shikimate 3-phosphate <=> Orthophosphate + 5-O-(1-Carboxyvinyl)-3-phosphoshikimate (R03460, EC 2.5.1.19). Catalysed by 3-phosphoshikimate 1-carboxyvinyltransferase: aroA (CP972_23810).
7) 5-O-(1-Carboxyvinyl)-3-phosphoshikimate => Chorismate. 5-O-(1-Carboxyvinyl)-3-phosphoshikimate <=> Chorismate + Orthophosphate (R01714, EC 4.2.3.5). Catalysed by chorismate synthase: aroC (CP972_06460).

[Tryptophan biosynthesis, chorismate => tryptophan (module M00023, partly present)]
1) Chorismate => Anthranilate. Chorismate + Ammonia <=> Anthranilate + Pyruvate + H2O (R00985, EC 4.1.3.27). Catalysed by anthranilate synthase component I: CP972_09355. Alternatively: Chorismate + L-Glutamine <=> Anthranilate + Pyruvate + L-Glutamate (R00986, EC 4.1.3.27). Catalysed by anthranilate synthase component I: CP972_09355.
2) Anthranilate <=> N-(5-Phospho-D-ribosyl)anthranilate. N-(5-Phospho-D-ribosyl)anthranilate + Diphosphate <=> Anthranilate + 5-Phospho-alpha-D-ribose 1-diphosphate (R01073, EC 2.4.2.18). Catalysed by anthranilate phosphoribosyltransferase: trpD (CP972_09855).
3) N-(5-Phospho-D-ribosyl)anthranilate <=> 1-(2-Carboxyphenylamino)-1-deoxy-D-ribulose 5-phosphate (R03509, EC 5.3.1.24). Catalysed by phosphoribosyl isomerase A: priA (CP972_09385).
4) 1-(2-Carboxyphenylamino)-1-deoxy-D-ribulose 5-phosphate <=> Indoleglycerol phosphate. 1-(2-Carboxyphenylamino)-1-deoxy-D-ribulose 5-phosphate <=> Indoleglycerol phosphate + CO2 + H2O (R03508, EC 4.1.1.48). Catalysed by indole-3-glycerol phosphate synthase: trpC (CP972_09335).
5) Indoleglycerol phosphate <=> L-Tryptophan. L-Serine + Indoleglycerol phosphate <=> L-Tryptophan + D-Glyceraldehyde 3-phosphate + H2O (R02722, EC 4.2.1.20). Catalysed by tryptophan synthase alpha chain: CP972_09320; tryptophan synthase beta chain: trpB (CP972_09325).

[Phenylalanine biosynthesis, chorismate => phenylpyruvate => phenylalanine (module M00024, partly present)]
1) Chorismate <=> Prephenate (R01715, EC 5.4.99.5). Catalysed by chorismate mutase: CP972_09240; chorismate mutase: CP972_21825; chorismate mutase: aroH (CP972_07840).
2) Prephenate => Phenylpyruvate. Prephenate <=> Phenylpyruvate + H2O + CO2 (R01373, EC 4.2.1.51). Catalysed by prephenate dehydratase: pheA (CP972_18440).
3) Phenylpyruvate <=> L-Phenylalanine. L-Phenylalanine + 2-Oxoglutarate <=> Phenylpyruvate + L-Glutamate (R00694, EC 2.6.1.1, 2.6.1.9). Catalysed by aspartate aminotransferase: CP972_21225; histidinol-phosphate aminotransferase: CP972_08410, CP972_09400, hisC (CP972_18350), CP972_04260.

[Tyrosine biosynthesis, chorismate => HPP => tyrosine (module M00025, partly present)]
1) Chorismate <=> Prephenate. Reaction R01715 (CP972_09240, CP972_21825, aroH), as in step 1 of module M00024.
2) Prephenate <=> 3-(4-Hydroxyphenyl)pyruvate. Prephenate + NAD+ <=> 3-(4-Hydroxyphenyl)pyruvate + CO2 + NADH + H+ (R01728, EC 1.3.1.12). Catalysed by prephenate dehydrogenase: CP972_07835.
3) 3-(4-Hydroxyphenyl)pyruvate <=> L-Tyrosine. L-Tyrosine + 2-Oxoglutarate <=> 3-(4-Hydroxyphenyl)pyruvate + L-Glutamate (R00734, EC 2.6.1.1, 2.6.1.9). Catalysed by aspartate aminotransferase: CP972_21225; histidinol-phosphate aminotransferase: CP972_08410, CP972_09400, hisC, CP972_04260.

[Further reactions]
  L-Arogenate => L-Phenylalanine. L-Arogenate <=> L-Phenylalanine + H2O + CO2 (R00691, EC 4.2.1.51). Catalysed by prephenate dehydratase: pheA.
  3-Dehydroshikimate => 3,4-Dihydroxybenzoate. 3-Dehydroshikimate <=> 3,4-Dihydroxybenzoate + H2O (R01627, EC 4.2.1.118). Catalysed by 3-dehydroshikimate dehydratase: CP972_30600.
  Shikimate <=> 3-Dehydroshikimate. Shikimate + NAD+ <=> 3-Dehydroshikimate + NADH + H+ (R06847, EC 1.1.1.24). Catalysed by quinate/shikimate dehydrogenase (NAD+): CP972_30595.
  Indoleglycerol phosphate <=> Indole. Indoleglycerol phosphate <=> Indole + D-Glyceraldehyde 3-phosphate (R02340, EC 4.2.1.20). Catalysed by tryptophan synthase alpha chain: CP972_09320; tryptophan synthase beta chain: trpB.
  Indole => L-Tryptophan. L-Serine + Indole <=> L-Tryptophan + H2O (R00674, EC 4.2.1.20). Catalysed by tryptophan synthase alpha chain: CP972_09320; tryptophan synthase beta chain: trpB.
  Quinate <=> 3-Dehydroquinate. Quinate + NAD+ <=> 3-Dehydroquinate + NADH + H+ (R01872, EC 1.1.1.24). Catalysed by quinate/shikimate dehydrogenase (NAD+): CP972_30595.
